One subsystem of Haecon_GEMv09 (haecon-GEM), a genome-scale metabolic model of Haemonchus contortus: 8 reactions and 4 genes.

1. 3-sulfino-L-alanine:2-oxoglutarate aminotransferase, EC 2.6.1.1
   3-sulfinoalanine + AKG + H+ → 3-sulfinylpyruvic acid + glutamate  (cytosol)
   Genes: V3C99_016521

2. MAR03851
   3-sulfinylpyruvic acid + H2O → H+ + pyruvate + sulfite  (cytosol)

3. MAR03866
   3-sulfinylpyruvic acid + H2O → H+ + pyruvate + sulfite  (mitochondria)

4. 3'-phospho-5'-adenylyl sulfate 3'-phosphohydrolase, EC 3.1.3.7
   H2O + PAPS → adenylyl sulfate + Pi  (cytosol)
   Genes: V3C99_004985 or V3C99_012859

5. MAR04188
   2 H+ + 4 NADPH + PAPS → activated sulphur + 3 H2O + 4 NADP+ + PAP  (cytosol)

6. adenosine-3',5'-bisphosphate 3'-phosphohydrolase, EC 3.1.3.7
   H2O + PAP → AMP + Pi  (cytosol)
   Genes: V3C99_004985 or V3C99_012859

7. MAR04840, EC 1.1.1.50
   H2O + H2S2O3 → 2 H+ + H2S + sulfate  (cytosol)

8. MAR04842, EC 1.2.1.5
   SAM → activated methyl group + SAH  (cytosol)
   Genes: V3C99_016653

Genes: V3C99_016521, V3C99_004985, V3C99_012859, V3C99_016653

Subsystem: Sulfur metabolism